One subsystem of EMBL GEMs Hellea balneolensis DSM 19091, a genome-scale metabolic model of Hellea balneolensis DSM 19091: 6 reactions and 4 genes.
The model file names no subsystems; reactions are grouped by the subsystem or pathway that their identifiers have in BiGG, VMH, KEGG or MetaCyc, so a group may be only a fragment of its pathway.

reaction | equation | compartment | EC | gene rule | PMID
Acyl Carrier Protein Synthase | CoA + H2O → 2 H+ + Pantetheine 4'-phosphate + Adenosine 3',5'-bisphosphate | cytosol | 3.6.1.- | WP_051279162.1 | -
Hydroxymethylpyrimidine kinase (CTP) | 4-Amino-5-hydroxymethyl-2-methylpyrimidine + CTP → 4-Amino-2-methyl-5-phosphomethylpyrimidine + CDP + H+ | cytosol | - | WP_084168967.1 | -
Hydroxymethylpyrimidine kinase (UTP) | 4-Amino-5-hydroxymethyl-2-methylpyrimidine + UTP → 4-Amino-2-methyl-5-phosphomethylpyrimidine + H+ + UDP | cytosol | - | WP_084168967.1 | -
Hydroxymethylpyrimidine kinase (GTP) | 4-Amino-5-hydroxymethyl-2-methylpyrimidine + GTP → 4-Amino-2-methyl-5-phosphomethylpyrimidine + GDP + H+ | cytosol | - | WP_084168967.1 | -
5,10-methylenetetrahydrofolate reductase (FADH2) | FADH2 + H+ + 5,10-Methylenetetrahydrofolate → 5-Methyltetrahydrofolate + FAD | cytosol | 1.7.99.5 | WP_051279335.1 | -
Phosphopantothenate-cysteine ligase | D-4'-Phosphopantothenate + CTP + L-Cysteine → N-((R)-4-Phosphopantothenoyl)-L-cysteine + CDP + H+ + Phosphate | cytosol | 6.3.2.5 | WP_051279329.1 | -

Genes: WP_051279162.1, WP_084168967.1, WP_051279335.1, WP_051279329.1

Subsystem: Vitamins and Cofactor Biosynthesis